16bestgem Saccharina japonica: gluconeogenesis II (Methanobacterium thermoautotrophicum)
Organism: Saccharina japonica
9 reactions and 65 genes.

- 2-phospho-D-glycerate ⇌ phosphoenolpyruvate + H2O in the cytosol. 2-Phospho-D-glycerate hydro-lyase, encoded by (SJ13450) or (SJ08386) or (SJ17529) or (SJ18789).
- phosphoenolpyruvate + hydrogencarbonate → phosphate + oxaloacetate in the cytosol. PEP carboxylase, encoded by (SJ21138) or (SJ04004).
- H+ + phosphoenolpyruvate + ADP → pyruvate + ATP in the cytosol. ATP:pyruvate O2-phosphotransferase, encoded by (SJ13451) or (SJ17585) or (SJ18193 and SJ18192) or (SJ03153) or (SJ18192) or (SJ18193) or (SJ15790).
- pyruvate + hydrogencarbonate + ATP → H+ + oxaloacetate + ADP + phosphate in the cytosol. Pyruvate:carbon-dioxide ligase (ADP-forming), encoded by (SJ12670) or (SJ00484) or (SJ00485).
- 2-phospho-D-glycerate ⇌ 3-phospho-D-glycerate in the cytosol. phosphoglycerate mutase, encoded by (SJ09590) or (SJ13678) or (SJ08424 and SJ15529) or (SJ12497) or (SJ12299) or (SJ01345) or (SJ14704) or (SJ14984) or (SJ14916) or (SJ21685).
- β-D-fructofuranose 1,6-bisphosphate ⇌ D-glyceraldehyde 3-phosphate + glycerone phosphate in the cytosol. 1,6-Diphosphofructose aldolase, encoded by (SJ12479) or (SJ13560) or (SJ09569 and SJ09130) or (SJ21513) or (SJ22520) or (SJ17481) or (SJ00623) or (SJ02885) or (SJ09130) or (SJ09569) or (SJ00903) or (SJ12479 and SJ22520) or (SJ16350 and SJ16351) or (SJ17964).
- D-glyceraldehyde 3-phosphate ⇌ glycerone phosphate in the cytosol. D-Glyceraldehyde-3-phosphate ketol-isomerase, encoded by (SJ10780) or (SJ07665) or (SJ15388) or (SJ21027) or (SJ11011) or (SJ21027 and SJ11011).
- α-D-glucose 6-phosphate ⇌ β-D-fructofuranose 6-phosphate in the cytosol. beta-D-Glucose 6-phosphate ketol-isomerase, encoded by (SJ08179) or (SJ00085) or (SJ05004) or (SJ06599) or (SJ00085 and SJ08179).
- hydrogencarbonate + H+ ⇌ CO2 + H2O in the cytosol. carbonate dehydratase, encoded by (SJ07587) or (SJ12311) or (SJ17783) or (SJ18141 and SJ18135 and SJ18142 and SJ18140 and SJ07762 and SJ07765 and SJ13240 and SJ13238) or (SJ18141 and SJ18142 and SJ07762 and SJ18140) or (SJ18135) or (SJ13240 and SJ13238 and SJ07765) or (SJ17783 and SJ12311) or (SJ13238 and SJ07765) or (SJ07705 and SJ12669 and SJ10456 and SJ08194) or (SJ13240) or (SJ07762) or (SJ18140) or (SJ18141) or (SJ11487) or (SJ22175).

Genes: SJ13450, SJ08386, SJ17529, SJ18789, SJ09590, SJ13678, SJ08424, SJ15529, SJ12497, SJ12299, SJ01345, SJ14704, SJ14984, SJ14916, SJ21685, SJ12479, SJ13560, SJ09569, SJ09130, SJ21513, SJ22520, SJ17481, SJ00623, SJ02885, SJ00903, SJ16350, SJ16351, SJ17964, SJ21138, SJ04004, SJ13451, SJ17585, SJ18193, SJ18192, SJ03153, SJ15790, SJ08179, SJ00085, SJ05004, SJ06599, SJ12670, SJ00484, SJ00485, SJ07587, SJ12311, SJ17783, SJ18141, SJ18135, SJ18142, SJ18140, SJ07762, SJ07765, SJ13240, SJ13238, SJ07705, SJ12669, SJ10456, SJ08194, SJ11487, SJ22175, SJ10780, SJ07665, SJ15388, SJ21027, SJ11011